# Glyoxylate and dicarboxylate metabolism - Centruroides sculpturatus (bark scorpion)
KEGG pathway cscu00630
Organism: Centruroides sculpturatus (bark scorpion) (Eukaryotes > Animals > other Arthropods > Chelicerates)
The steps and any description are KEGG's general ones. This genome's genes are matched to them by orthology.
Class: Metabolism > Carbohydrate metabolism

Photorespiration (module M00532, partly present)
1) D-Ribulose 1,5-bisphosphate => 2-Phosphoglycolate + 3-Phospho-D-glycerate. Reaction R03140. No gene is listed for this step.
2) 2-Phosphoglycolate => Glycolate. 2-Phosphoglycolate + H2O <=> Glycolate + Orthophosphate (R01334, EC 3.1.3.18). Catalysed by phosphoglycolate phosphatase: 111621408.
3) Glycolate + Oxygen <=> Glyoxylate + Hydrogen peroxide (R00475, EC 1.1.3.15). Catalysed by (S)-2-hydroxy-acid oxidase: Hao (111630052).
4) Hydrogen peroxide => Oxygen. 2 Hydrogen peroxide <=> Oxygen + 2 H2O (R00009, EC 1.11.1.6). Catalysed by catalase: 111623076.
5) From the product of step 3: Glyoxylate + L-Glutamate => 2-Oxoglutarate + Glycine. Glycine + 2-Oxoglutarate <=> Glyoxylate + L-Glutamate (R00372, EC 2.6.1.44). Catalysed by alanine-glyoxylate transaminase / (R)-3-amino-2-methylpropionate-pyruvate transaminase: 111630245; alanine-glyoxylate transaminase / serine-glyoxylate transaminase / serine-pyruvate transaminase: Agxt (111639928).
  Alternative to step 5: Glyoxylate => Glycine. L-Alanine + Glyoxylate <=> Pyruvate + Glycine (R00369, EC 2.6.1.44). Catalysed by alanine-glyoxylate transaminase / (R)-3-amino-2-methylpropionate-pyruvate transaminase: 111630245; alanine-glyoxylate transaminase / serine-glyoxylate transaminase / serine-pyruvate transaminase: Agxt.
6) Glycine => L-Serine. 5,10-Methylenetetrahydrofolate + Glycine + H2O <=> Tetrahydrofolate + L-Serine (R00945, EC 2.1.2.1). Catalysed by glycine hydroxymethyltransferase: 111620544, 111633038, 111633041.
7) L-Serine + Glyoxylate <=> Hydroxypyruvate + Glycine (R00588, EC 2.6.1.45). Catalysed by alanine-glyoxylate transaminase / serine-glyoxylate transaminase / serine-pyruvate transaminase: Agxt.
8) Hydroxypyruvate => D-Glycerate. D-Glycerate + NAD+ <=> Hydroxypyruvate + NADH + H+ (R01388, EC 1.1.1.81). Catalysed by glyoxylate/hydroxypyruvate reductase: 111630189, 111634961, 111634963. Alternatively: D-Glycerate + NADP+ <=> Hydroxypyruvate + NADPH + H+ (R01392, EC 1.1.1.79, 1.1.1.81). Catalysed by glyoxylate/hydroxypyruvate reductase: 111630189, 111634961, 111634963.
9) D-Glycerate => 3-Phospho-D-glycerate. Reaction R01514. No gene is listed for this step.
10) From the product of step 7: Glycine => Ammonia. Glycine + Tetrahydrofolate + NAD+ <=> 5,10-Methylenetetrahydrofolate + Ammonia + CO2 + NADH + H+ (R01221, EC 1.4.1.27). Catalysed by glycine cleavage system P protein (glycine dehydrogenase): 111626561; dihydrolipoyl dehydrogenase: 111613615, 111614154, 111615735; glycine cleavage system T protein (aminomethyltransferase): 111621127; glycine cleavage system H protein: ppl (111630934).

Glyoxylate cycle (module M00012, partly present)
1) Acetyl-CoA + Oxaloacetate <=> Citrate. Citrate + CoA <=> Acetyl-CoA + H2O + Oxaloacetate (R00351, EC 2.3.3.1). Catalysed by citrate synthase: 111616501, 111632714, 111638803.
2) Citrate <=> cis-Aconitate. Citrate <=> cis-Aconitate + H2O (R01325, EC 4.2.1.3). Catalysed by aconitate hydratase: 111631814, 111637436.
3) cis-Aconitate <=> Isocitrate. Isocitrate <=> cis-Aconitate + H2O (R01900, EC 4.2.1.3). Catalysed by aconitate hydratase: 111631814, 111637436.
4) Isocitrate => Glyoxylate. Reaction R00479. No gene is listed for this step.
5) Acetyl-CoA + Glyoxylate => (S)-Malate. Reaction R00472 or R00473 then R10612. No gene is listed for this step.
6) (S)-Malate <=> Oxaloacetate. (S)-Malate + NAD+ <=> Oxaloacetate + NADH + H+ (R00342, EC 1.1.1.37). Catalysed by malate dehydrogenase: Mdh1 (111637826); malate dehydrogenase: Mdh2 (111624020).

Propanoyl-CoA metabolism, propanoyl-CoA => succinyl-CoA (module M00741, partly present)
1) Propanoyl-CoA => (S)-Methylmalonyl-CoA. ATP + Propanoyl-CoA + HCO3- <=> ADP + Orthophosphate + (S)-Methylmalonyl-CoA (R01859, EC 6.4.1.3). Catalysed by propionyl-CoA carboxylase alpha subunit: 111623479; propionyl-CoA carboxylase beta subunit: 111626891.
2) (S)-Methylmalonyl-CoA => (R)-Methylmalonyl-CoA. Reaction R02765. No gene is listed for this step.
3) (R)-Methylmalonyl-CoA <=> Succinyl-CoA (R00833, EC 5.4.99.2). Catalysed by methylmalonyl-CoA mutase: 111637479.

Further reactions
  Acetyl-CoA => Acetoacetyl-CoA. 2 Acetyl-CoA <=> CoA + Acetoacetyl-CoA (R00238, EC 2.3.1.9). Catalysed by acetyl-CoA C-acetyltransferase: 111612789, 111612790, Acat1 (111632862).
  Glycolate <=> Glyoxylate. Glycolate + NADP+ <=> Glyoxylate + NADPH + H+ (R00465, EC 1.1.1.79). Catalysed by glyoxylate/hydroxypyruvate reductase: 111630189, 111634961, 111634963.
  L-Glutamate => L-Glutamine. ATP + L-Glutamate + Ammonia <=> ADP + Orthophosphate + L-Glutamine (R00253, EC 6.3.1.2). Catalysed by glutamine synthetase: Gs2 (111617628), 111622813, 111627729.
  Hydroxypyruvate <=> 2-Hydroxy-3-oxopropanoate (R01394, EC 5.3.1.22). Catalysed by hydroxypyruvate isomerase: Gip (111632046).
  D-Glycerate => 2-Phospho-D-glycerate. D-Glycerate + ATP <=> 2-Phospho-D-glycerate + ADP (R08572, EC 2.7.1.165). Catalysed by glycerate 2-kinase: 111623433.
  4-Hydroxy-2-oxoglutarate <=> Pyruvate + Glyoxylate (R00470, EC 4.1.3.16). Catalysed by 4-hydroxy-2-oxoglutarate aldolase: 111618478.
  N-Formylderivatives => Formate. L-Formylkynurenine + H2O <=> Formate + L-Kynurenine (R01959, EC 3.5.1.9). Catalysed by arylformamidase: 111617791, 111617815, 111641791.

Other genes on the map
  111621230: acetyl-coenzyme
  AcCoAS (111624117): acetyl-coenzyme
  111636282: acetyl-coenzyme

Modules complete in this genome
  Glycine cleavage system (M00621)
